Folate biosynthesis in Chelativorans AA-79

Genome GCF_029457495.1 (Alphaproteobacteria); 6 of 9 orthologous groups present.

- FolE, GTP cyclohydrolase I (COG0302; EC 3.5.4.16): PVE73_RS15845 (WP_277363170.1, 222 aa)
- FolB, Dihydroneopterin aldolase (COG1539; EC 4.1.2.25): PVE73_RS14975 (WP_277363014.1, 119 aa)
- FolK, 7,8-dihydro-6-hydroxymethylpterin-pyrophosphokinase (COG0801; EC 2.7.6.3): PVE73_RS14970 (WP_277363013.1, 173 aa)
- FolP, Dihydropteroate synthase (COG0294; EC 2.5.1.15): PVE73_RS14980 (WP_277363015.1, 278 aa)
- FolC, Folylpolyglutamate synthase/Dihydrofolate synthase (COG0285; EC 6.3.2.12;EC 6.3.2.17): PVE73_RS19030 (WP_277363746.1, 440 aa)
- FolA, Dihydrofolate reductase (COG0262; EC 1.5.1.3): PVE73_RS10825 (WP_277366941.1, 167 aa), PVE73_RS17825 (WP_277363531.1, 183 aa), PVE73_RS25265 (WP_277364870.1, 176 aa)
Not found in this genome: FolE2 (COG1469), NIF3 (COG0327), PhoA (COG1785)
